Organism: Geomesophilobacter sediminis. Proteins placed by automatic annotation (unreviewed entries).

Member: glycine hydroxymethyltransferase (EC 2.1.2.1). Genes: glyA (JFN93_23175, A0A8J7M2N3)
  (6R)-5,10-methylene-5,6,7,8-tetrahydrofolate + glycine + H2O = (6S)-5,6,7,8-tetrahydrofolate + L-serine [RHEA:15481]
Member: methylenetetrahydrofolate reductase (NADH) (EC 1.5.1.54); methylenetetrahydrofolate reductase [NAD(P)H] (EC 1.5.1.20). Genes: JFN93_19555 (A0A8J7M1H6)
  (6S)-5-methyl-5,6,7,8-tetrahydrofolate + NAD(+) = (6R)-5,10-methylene-5,6,7,8-tetrahydrofolate + NADH + H(+) [RHEA:19821]
Member: methylenetetrahydrofolate dehydrogenase (NADP(+)) (EC 1.5.1.5); methenyltetrahydrofolate cyclohydrolase (EC 3.5.4.9). Genes: folD (JFN93_10300, A0A8J7J2S7)
  (6R)-5,10-methylene-5,6,7,8-tetrahydrofolate + NADP(+) = (6R)-5,10-methenyltetrahydrofolate + NADPH [RHEA:22812]
  (6R)-5,10-methenyltetrahydrofolate + H2O = (6R)-10-formyltetrahydrofolate + H(+) [RHEA:23700]
Other members. Genes: JFN93_24535 (A0A8J7M353)

Pathway: tetrahydrofolate interconversion (one-carbon metabolism) in Geomesophilobacter sediminis.
